Bradyrhizobium diazoefficiens USDA 122
======================================

Carbohydrate-active enzymes of this genome, by CAZy family (locus or protein name [GenBank protein]).
Taxonomy ID: 1355477
Lineage: cellular organisms; Bacteria; Pseudomonadati; Pseudomonadota; Alphaproteobacteria; Hyphomicrobiales; Nitrobacteraceae; Bradyrhizobium
Glycoside Hydrolases (GH) in 44 proteins; GlycosylTransferases (GT) in 69 proteins; Carbohydrate Esterases (CE) in 8 proteins; Carbohydrate-Binding Modules (CBM) in 5 proteins

GH1
  BD122_14715 [APO51529.1]
  BD122_07090 [APO49984.1]
GH3
  BD122_39890 [APO56591.1]
  BD122_22785 [APO53151.1]
GH5
  BD122_29925 [APO54584.1]
GH10
  BD122_11360 [APO50853.1]
GH12
  BD122_08510 [APO50271.1]
  BD122_10095 [APO50597.1]
GH13
  BD122_04490 [APO49461.1]
  BD122_12080 [APO50999.1]
  BD122_12075 [APO50998.1]
  BD122_12055 [APO50994.1]
  BD122_04485 [APO49460.1]
GH15
  BD122_12090 [APO51001.1]
GH16
  BD122_07085 [APO49983.1]
GH17
  BD122_23295 [APO53253.1]
GH17+GT2
  BD122_23285 [APO53251.1]
GH23
  BD122_21130 [APO52823.1]
  BD122_20820 [APO52761.1]
  BD122_00200 [APO48602.1]
  BD122_12655 (fragment) [APO51114.1]
  BD122_22710 [APO53135.1]
  BD122_18740 [APO52338.1]
  BD122_33300 [APO55260.1]
GH28
  BD122_10225 [APO50623.1]
GH39
  BD122_35265 [APO55658.1]
GH77
  BD122_12085 [APO51000.1]
GH79
  BD122_11900 [APO50962.1]
GH102
  BD122_03255 [APO49216.1]
GH103
  BD122_24895 [APO53566.1]
  BD122_07805 [APO50123.1]
  BD122_34920 [APO55590.1]
  BD122_27430 [APO54080.1]
  BD122_22935 [APO53182.1]
  BD122_38475 [APO56306.1]
  BD122_12500 [APO51083.1]
GH130
  BD122_20800 [APO52757.1]
GH176
  BD122_33035 [APO55208.1]
GHnc
  BD122_11615 [APO50905.1]
  BD122_35290 [APO55663.1]
  BD122_17540 [APO52101.1]
GT1
  BD122_33385 [APO55278.1]
GT2
  BD122_15645 [APO51719.1]
  BD122_39675 [APO56548.1]
  BD122_31220 [APO54844.1]
  BD122_39680 [APO56549.1]
  BD122_18115 [APO52217.1]
  BD122_10375 [APO50654.1]
  BD122_39450 [APO56504.1]
  BD122_12390 [APO51061.1]
  BD122_19290 [APO52445.1]
  BD122_34915 [APO55589.1]
  BD122_15705 [APO51731.1]
  BD122_15665 [APO51723.1]
  BD122_24205 [APO53433.1]
  BD122_15650 [APO51720.1]
GT4
  BD122_29955 [APO54590.1]
  BD122_15585 [APO51707.1]
  BD122_14130 [APO51411.1]
  BD122_15670 [APO51724.1]
  BD122_28575 [APO54312.1]
  BD122_20795 [APO52756.1]
  BD122_15930 [APO51775.1]
  BD122_33045 [APO55210.1]
  BD122_35285 [APO55662.1]
  BD122_14080 (fragment) [APO51401.1]
  BD122_25235 [APO53634.1]
  BD122_12760 [APO51135.1]
  BD122_35275 [APO55660.1]
  BD122_16065 [APO51802.1]
  BD122_17800 [APO52156.1]
  BD122_25245 [APO53636.1]
  BD122_28580 [APO54313.1]
  BD122_35250 [APO55655.1]
  BD122_21585 [APO52913.1]
  BD122_14085 [APO51402.1]
  BD122_20400 [APO52669.1]
  BD122_35255 [APO55656.1]
  BD122_41815 [APO56975.1]
  BD122_35270 [APO55659.1]
GT5
  BD122_13660 [APO51316.1]
  BD122_32915 [APO55184.1]
GT9
  BD122_15935 (fragment) [APO51776.1]
GT11
  BD122_15700 [APO51730.1]
GT19
  BD122_22260 [APO53044.1]
GT20
  BD122_01610 [APO48889.1]
GT23
  BD122_10415 [APO50662.1]
GT26
  BD122_39695 [APO56552.1]
GT28
  BD122_12925 [APO51168.1]
GT30
  BD122_39395 [APO56493.1]
GT32
  BD122_02510 [APO49071.1]
GT35
  BD122_41685 [APO56948.1]
GT39
  BD122_35095 [APO55624.1]
GT41
  BD122_21110 [APO52819.1]
  BD122_24155 [APO53423.1]
  BD122_24150 [APO53422.1]
  BD122_24160 [APO53424.1]
  BD122_18205 [APO52233.1]
GT51
  BD122_25280 [APO53643.1]
  BD122_31270 [APO54854.1]
  BD122_04530 [APO49469.1]
  BD122_04710 [APO49505.1]
  BD122_24220 [APO53436.1]
GT119
  BD122_12920 [APO51167.1]
GT121
  BD122_25250 [APO53637.1]
  BD122_15950 [APO51779.1]
  BD122_28545 [APO54306.1]
GTnc
  BD122_31475 [APO54895.1]
  BD122_34605 [APO55526.1]
CE4
  BD122_20220 [APO52631.1]
  BD122_14785 [APO51543.1]
  BD122_02850 [APO49138.1]
  BD122_10370 [APO50653.1]
  BD122_26015 [APO53794.1]
  BD122_20225 [APO52632.1]
CE8
  BD122_10230 [APO50624.1]
CE11
  BD122_12960 [APO51175.1]
CBM48+GH13
  BD122_12070 [APO50997.1]
  BD122_12060 [APO50995.1]
  BD122_12065 [APO50996.1]
CBM50
  BD122_01805 [APO48928.1]
CBM50+CBM50
  BD122_22840 [APO53162.1]